# Coenzyme metabolism > prenylquinone biosynthesis > plastoquinone biosynthesis

Organism: Cardamine hirsuta
Source: MapMan bin assignment (PLAZA 5.0)

Coenzyme metabolism > prenylquinone biosynthesis > plastoquinone biosynthesis > homogentisate solanesyltransferase (HST) (1):
CARHR086490

Coenzyme metabolism > prenylquinone biosynthesis > plastoquinone biosynthesis > MSBQ-methyltransferase (APG1) (1):
CARHR291550

Identifier: 7.8.4
Parent bin: Coenzyme metabolism > prenylquinone biosynthesis
Child terms with annotated genes: Coenzyme metabolism > prenylquinone biosynthesis > plastoquinone biosynthesis > homogentisate solanesyltransferase (HST) (1); Coenzyme metabolism > prenylquinone biosynthesis > plastoquinone biosynthesis > MSBQ-methyltransferase (APG1) (1)
